VASP: predicted functional interactions
Reactome functional interaction network. Organism: Homo sapiens.

- VASP has a predicted functional interaction (classifier score) with ABI1 (0.89), ACTN1 (0.89), ENAH (0.92), EVL (0.95), NCK2 (0.89), PFN1 (0.91), PFN2 (0.94), TJP1 (0.92), WAS (0.93).